L-phenylalanine biosynthesis in Zostera marina

Class: Amino-acid biosynthesis. Proteins placed by automatic annotation (unreviewed entries).

Sub-pathway: L-phenylalanine from L-arogenate
Step 1 of 1: arogenate dehydratase (EC 4.2.1.91). Genes: ZOSMA_4G02210 (A0A0K9P139), ZOSMA_27G01050 (A0A0K9PFN5), ZOSMA_208G00010 (A0A0K9PNB9), ZOSMA_165G00360 (A0A0K9PTV3)
  L-arogenate + H(+) = L-phenylalanine + CO2 + H2O [RHEA:12536]

Sub-pathway: phenylpyruvate from prephenate
Step 1 of 1: prephenate dehydratase (EC 4.2.1.51); arogenate dehydratase (EC 4.2.1.91). Genes: ZOSMA_24G00180 (A0A0K9PFZ2)
  prephenate + H(+) = 3-phenylpyruvate + CO2 + H2O [RHEA:21648]
  L-arogenate + H(+) = L-phenylalanine + CO2 + H2O [RHEA:12536]
